NAD(+) biosynthesis in Enterocloster bolteae 90A9

Class: Cofactor biosynthesis. Proteins placed by automatic annotation (unreviewed entries).

Sub-pathway: iminoaspartate from L-aspartate (dehydrogenase route)
Step 1 of 1: aspartate dehydrogenase (EC 1.4.1.21). Genes: nadX (HMPREF1085_05309, R0BDE5)
  L-aspartate + NAD(+) + H2O = oxaloacetate + NH4(+) + NADH + H(+) [RHEA:11788]
  L-aspartate + NADP(+) + H2O = oxaloacetate + NH4(+) + NADPH + H(+) [RHEA:11784]

Sub-pathway: iminoaspartate from L-aspartate (oxidase route)
Step 1 of 1: L-aspartate oxidase (EC 1.4.3.16). Genes: HMPREF1085_01105 (R0C5I6)
  L-aspartate + O2 = iminosuccinate + H2O2 [RHEA:25876]

Sub-pathway: nicotinate D-ribonucleotide from nicotinate
Step 1 of 1: nicotinate phosphoribosyltransferase (EC 6.3.4.21). Genes: HMPREF1085_01726 (R0AHG0)
  5-phospho-alpha-D-ribose 1-diphosphate + nicotinate + ATP + H2O = nicotinate beta-D-ribonucleotide + ADP + phosphate + diphosphate [RHEA:36163]

Sub-pathway: nicotinate D-ribonucleotide from quinolinate
Step 1 of 1: nicotinate-nucleotide diphosphorylase (carboxylating) (EC 2.4.2.19). Genes: HMPREF1085_01104 (R0BUS4)
  nicotinate beta-D-ribonucleotide + CO2 + diphosphate = quinolinate + 5-phospho-alpha-D-ribose 1-diphosphate + 2 H(+) [RHEA:12733]

Sub-pathway: deamido-NAD(+) from nicotinate D-ribonucleotide
Step 1 of 1: nicotinate-nucleotide adenylyltransferase (EC 2.7.7.18). Genes: nadD (HMPREF1085_01133, R0C768)
  nicotinate beta-D-ribonucleotide + ATP + H(+) = deamido-NAD(+) + diphosphate [RHEA:22860]

Sub-pathway: NAD(+) from deamido-NAD(+) (L-Gln route)
Step 1 of 1: NAD(+) synthase (glutamine-hydrolyzing) (EC 6.3.5.1). Genes: nadE (HMPREF1085_01761, R0AHJ4)
  deamido-NAD(+) + L-glutamine + ATP + H2O = L-glutamate + AMP + diphosphate + NAD(+) + H(+) [RHEA:24384]

Not placed at a step:
Other members. Genes: HMPREF1085_01106 (R0AJK7)
